Propanoate metabolism in Akkermansia muciniphila YL44
Subsystem of AGORA2 Akkermansia muciniphila YL44, a genome-scale metabolic model of Akkermansia muciniphila YL44, version 2.01. It holds 6 reactions and 5 genes.

- Acetoacetate + ATP + Coenzyme A -> Acetoacetyl-CoA + AMP + Diphosphate in the cytosol. Acetoacetyl Coenzyme A:Acetate Coa-Transferase (EC 6.2.1.16), encoded by unknown gene and (Akkermansia_muciniphila_YL44__.RAST.CDS.1981 or Akkermansia_muciniphila_YL44__.RAST.CDS.996).
- Succinyl-CoA <-> (R)-methylmalonyl-CoA(5-) in the cytosol. Methylmalonyl-CoA mutase (EC 5.4.99.2), encoded by Akkermansia_muciniphila_YL44__.RAST.CDS.1298.
- (R)-methylmalonyl-CoA(5-) <-> (S)-methylmalonyl-CoA(5-) in the cytosol. methylmalonyl-CoA epimerase (EC 5.1.99.1), encoded by Akkermansia_muciniphila_YL44__.RAST.CDS.1825.
- 2-Oxobutanoate + Coenzyme A -> Formate + Propanoyl-CoA in the cytosol. 2-Oxobutanoate formate lyase (EC 2.3.1.54), encoded by Akkermansia_muciniphila_YL44__.RAST.CDS.743.
- hydrogenphosphate + Propanoyl-CoA -> Coenzyme A + Propanoyl phosphate in the cytosol. Phosphate acetyltransferase (EC 2.3.1.8), no gene assigned.
- ADP + Propanoyl phosphate <-> ATP + Propionate in the cytosol. Propionate kinase (EC 2.7.2.1), no gene assigned.